A KEGG organism pathway
Organism: Spirillospora sp. NBC_01491 (Prokaryotes > Bacteria > Actinomycetota > Spirillospora)
Derived from the reference map by orthology, which does not show that the pathway is active here.

Reactions:
L-4-Hydroxyphenylglycine + L-Arginine + L-Serine => Nocardicin G. 5 ATP + 3 L-4-Hydroxyphenylglycine + L-Arginine + L-Serine + H2O <=> 5 AMP + 5 Diphosphate + Nocardicin G + L-4-Hydroxyphenylglycyl-L-arginine (R10880). Catalysed by MbtH protein: OHA34_06225, OHA34_09690, OHA34_14895.
L-Aspartate => 4-Phospho-L-aspartate. ATP + L-Aspartate <=> ADP + 4-Phospho-L-aspartate (R00480, EC 2.7.2.4). Catalysed by aspartate kinase: OHA34_24265.
Sulfate => Adenylyl sulfate. ATP + Sulfate <=> Diphosphate + Adenylyl sulfate (R00529, EC 2.7.7.4). Catalysed by sulfate adenylyltransferase subunit 1: OHA34_29470; sulfate adenylyltransferase subunit 2: cysD (OHA34_29465); sulfate adenylyltransferase: cysC (OHA34_29550).
Pyruvate + L-Aspartate 4-semialdehyde => (2S,4S)-4-Hydroxy-2,3,4,5-tetrahydrodipicolinate. L-Aspartate 4-semialdehyde + Pyruvate <=> (2S,4S)-4-Hydroxy-2,3,4,5-tetrahydrodipicolinate + H2O (R10147, EC 4.3.3.7). Catalysed by 4-hydroxy-tetrahydrodipicolinate synthase: OHA34_15175, dapA (OHA34_15275), dapA (OHA34_34045).
(2S,4S)-4-Hydroxy-2,3,4,5-tetrahydrodipicolinate => 2,3,4,5-Tetrahydrodipicolinate. 2,3,4,5-Tetrahydrodipicolinate + NAD+ + H2O <=> (2S,4S)-4-Hydroxy-2,3,4,5-tetrahydrodipicolinate + NADH + H+ (R04198, EC 1.17.1.8). Catalysed by 4-hydroxy-tetrahydrodipicolinate reductase: dapB (OHA34_15270), dapB (OHA34_33955).
(2S,4S)-4-Hydroxy-2,3,4,5-tetrahydrodipicolinate => 2,3,4,5-Tetrahydrodipicolinate. 2,3,4,5-Tetrahydrodipicolinate + NADP+ + H2O <=> (2S,4S)-4-Hydroxy-2,3,4,5-tetrahydrodipicolinate + NADPH + H+ (R04199, EC 1.17.1.8). Catalysed by 4-hydroxy-tetrahydrodipicolinate reductase: dapB.

Other genes on the map:
OHA34_25820: aspartate-semialdehyde dehydrogenase [K00133; EC 1.2.1.11]

Name of this pathway: Monobactam biosynthesis - Spirillospora sp. NBC_01491
KEGG pathway spiq00261
Class: Metabolism > Biosynthesis of other secondary metabolites
